# Biosynthesis of unsaturated fatty acids - Ornithinimicrobium pratense
KEGG pathway serw01040
Organism: Ornithinimicrobium pratense (Prokaryotes > Bacteria > Actinomycetota > Ornithinimicrobium)
The steps and any description are KEGG's general ones. This genome's genes are matched to them by orthology.
Class: Metabolism > Lipid metabolism

[Reactions]
(6Z,9Z,12Z,15Z,18Z,21Z)-Tetracosahexaenoyl-CoA => (2E,6Z,9Z,12Z,15Z,18Z,21Z)-Tetracosaheptaenoyl-CoA. (6Z,9Z,12Z,15Z,18Z,21Z)-Tetracosahexaenoyl-CoA + Oxygen <=> (2E,6Z,9Z,12Z,15Z,18Z,21Z)-Tetracosaheptaenoyl-CoA + Hydrogen peroxide (R07934, EC 1.3.3.6). Catalysed by acyl-CoA oxidase: FY030_12140.
(6Z,9Z,12Z,15Z,18Z)-Tetracosapentaenoyl-CoA => (2E,6Z,9Z,12Z,15Z,18Z)-Tetracosahexaenoyl-CoA. (6Z,9Z,12Z,15Z,18Z)-Tetracosapentaenoyl-CoA + Oxygen <=> (2E,6Z,9Z,12Z,15Z,18Z)-Tetracosahexaenoyl-CoA + Hydrogen peroxide (R07950, EC 1.3.3.6). Catalysed by acyl-CoA oxidase: FY030_12140.
Palmitoyl-CoA => Hexadecanoic acid. Palmitoyl-CoA + H2O <=> CoA + Hexadecanoic acid (R01274, EC 3.1.2.2, 3.1.2.20, 3.1.2.-). Catalysed by acyl-CoA thioesterase I: FY030_02855; acyl-CoA thioesterase II: FY030_03610.
